One subsystem of EMBL GEMs Skermanella aerolata KACC 11604 5416T 32, a genome-scale metabolic model of Skermanella aerolata KACC 11604 5416T 32: 9 reactions and 15 genes.
The model file names no subsystems; reactions are grouped by the subsystem or pathway that their identifiers have in BiGG, VMH, KEGG or MetaCyc, so a group may be only a fragment of its pathway.

1. Alanine racemase, EC 5.1.1.1
   L-Alanine <=> D-Alanine  (cytosol)
   Genes: WP_044431335.1

2. D-Amino acid dehydrogenase, EC 1.4.99.1
   D-Alanine + Flavin adenine dinucleotide oxidized + H2O => Flavin adenine dinucleotide reduced + Ammonium + Pyruvate  (cytosol)
   Genes: WP_044431333.1

3. L-alanine transaminase, EC 2.6.1.2
   2-Oxoglutarate + L-Alanine <=> L-Glutamate + Pyruvate  (cytosol)
   Genes: WP_044425422.1

4. Aspartate transaminase, EC 2.6.1.1
   2-Oxoglutarate + L-Aspartate <=> L-Glutamate + Oxaloacetate  (cytosol)
   Genes: WP_044425404.1 or WP_044426374.1 or WP_044428206.1 or WP_044428772.1 or WP_044429654.1 or WP_044437327.1 or WP_084720665.1

5. L-asparaginase, EC 3.5.1.38
   L-Asparagine + H2O => L-Aspartate + Ammonium  (periplasm)
   Genes: WP_044430814.1 or WP_044434837.1

6. L-asparaginase, EC 3.5.1.38
   L-Asparagine + H2O => L-Aspartate + Ammonium  (cytosol)
   Genes: WP_044430814.1 or WP_044434837.1

7. Asparagine synthase (glutamine-hydrolysing), EC 6.3.5.4
   L-Aspartate + ATP + L-Glutamine + H2O => AMP + L-Asparagine + L-Glutamate + H+ + Diphosphate  (cytosol)
   Genes: WP_044432177.1 or WP_044434625.1

8. Asparagine synthetase, EC 6.3.1.1
   L-Aspartate + ATP + Ammonium => AMP + L-Asparagine + H+ + Diphosphate  (cytosol)
   Genes: WP_044434837.1

9. L-aspartate oxidase, EC 1.4.3.2
   L-Aspartate + H2O + O2 => Hydrogen peroxide + Ammonium + Oxaloacetate  (cytosol)
   Genes: WP_044425858.1

Subsystem: Alanine and Aspartate Metabolism